AGORA2 Gardnerella vaginalis 00703Bmash: Pentose phosphate pathway
Organism: Gardnerella vaginalis 00703Bmash
16 reactions and 14 genes.
Reactions are grouped by the subsystem they have in other AGORA2 strains.

1. Deoxyribokinase (DRBK), EC 2.7.1.15
   ATP + 2-deoxy-D-ribose => 2-deoxy-D-ribose 5-phosphate(2-) + ADP + H+  (cytoplasm)
   Genes: NG75_RS01160

2. Sedoheptulose 1,7-bisphosphate D-glyceraldehyde-3-phosphate-lyase (FBA3), EC 4.1.2.13
   Sedoheptulose 1,7-bisphosphate <=> Dihydroxyacetone phosphate + D-Erythrose 4-phosphate  (cytoplasm)
   Genes: NG75_RS02340

3. Transaldolase (TALA), EC 2.2.1.2
   Glyceraldehyde 3-phosphate + Sedoheptulose 7-phosphate <=> D-Erythrose 4-phosphate + D-Fructose 6-phosphate  (cytoplasm)
   Genes: NG75_RS03640

4. Transketolase (TKT2), EC 2.2.1.1
   D-Erythrose 4-phosphate + D-xylulose 5-phosphate(2-) <=> D-Fructose 6-phosphate + Glyceraldehyde 3-phosphate  (cytoplasm)
   Genes: NG75_RS03645

5. Transketolase (TKT1), EC 2.2.1.1
   alpha-D-Ribose 5-phosphate + D-xylulose 5-phosphate(2-) <=> Glyceraldehyde 3-phosphate + Sedoheptulose 7-phosphate  (cytoplasm)
   Genes: NG75_RS03645

6. beta-D-Glucose-6-phosphateNADP+ 1-oxoreductase (G6PBDH), EC 1.1.1.49
   beta-D-glucose 6-phosphate + NADP+ <=> 6-phospho-D-glucono-1,5-lactone + H+ + NADPH  (cytoplasm)
   Genes: NG75_RS01980

7. 6-Phosphogluconolactonase (PGL), EC 3.1.1.31
   6-phospho-D-glucono-1,5-lactone + H2O => 6-Phospho-D-gluconate + H+  (cytoplasm)
   Genes: NG75_RS01990

8. Phosphogluconate Dehydrogenase (GND), EC 1.1.1.351, 1.1.1.44
   6-Phospho-D-gluconate + NADP+ => CO2 + NADPH + D-ribulose 5-phosphate(2-)  (cytoplasm)
   Genes: NG75_RS00030 or NG75_RS02000

9. Ribulose 5-Phosphate 3-Epimerase (RPE), EC 5.1.3.1
   D-ribulose 5-phosphate(2-) <=> D-xylulose 5-phosphate(2-)  (cytoplasm)
   Genes: NG75_RS03795

10. D-Xylulose 5-phosphate D-glyceraldehyde-3-phosphate-lyase (XU5PG3PL), EC 4.1.2.22
   phosphate + D-xylulose 5-phosphate(2-) => Acetyl phosphate + Glyceraldehyde 3-phosphate + H2O  (cytoplasm)
   Genes: NG75_RS05410

11. Ribose-5-Phosphate Isomerase (RPI), EC 5.3.1.6
   alpha-D-Ribose 5-phosphate <=> D-ribulose 5-phosphate(2-)  (cytoplasm)
   Genes: NG75_RS01395

12. phosphogluconate dehydrogenase, NAD-dependent (GND2)
   6-Phospho-D-gluconate + NAD+ => CO2 + NADH + D-ribulose 5-phosphate(2-)  (cytoplasm)
   Genes: NG75_RS00030 or NG75_RS02000

13. glucose 6-phosphate dehydrogenase (G6PDH2)
   D-Glucose 6-phosphate + NADP+ => 6-phospho-D-glucono-1,5-lactone + H+ + NADPH  (cytoplasm)
   Genes: NG75_RS01980

14. gluconokinase (GNK), EC 2.7.1.12
   ATP + D-gluconate => 6-Phospho-D-gluconate + ADP + H+  (cytoplasm)
   Genes: NG75_RS00040

15. Ribokinase (RBK), EC 2.7.1.15
   ATP + D-ribose => ADP + H+ + alpha-D-Ribose 5-phosphate  (cytoplasm)
   Genes: NG75_RS01160

16. Phosphoribosylpyrophosphate Synthetase (PRPPS), EC 2.7.6.1
   ATP + alpha-D-Ribose 5-phosphate <=> AMP + H+ + 5-Phospho-alpha-D-ribose 1-diphosphate  (cytoplasm)
   Genes: NG75_RS04025 or NG75_RS01155

Genes: NG75_RS01160, NG75_RS02340, NG75_RS01980, NG75_RS00030, NG75_RS02000, NG75_RS00040, NG75_RS01990, NG75_RS04025, NG75_RS01155, NG75_RS03795, NG75_RS01395, NG75_RS03640, NG75_RS03645, NG75_RS05410